Organism: Indolivaga alginatilytica. Proteins placed by automatic annotation (unreviewed entries).

Sub-pathway: CO(2) and NH(3) from urea (urease route)
Step 1 of 1: urease (EC 3.5.1.5). Genes: ureC (CLV62_10569, A0A2V3PQK0), ureA (CLV62_10571, A0A2V3PR91), ureB (CLV62_10570, A0A2V3PTQ4)
  urea + 2 H2O + H(+) = hydrogencarbonate + 2 NH4(+) [RHEA:20557]

Pathway: urea degradation (nitrogen metabolism) in Indolivaga alginatilytica.
